# Protein translocation > mitochondrion > inner mitochondrion membrane TIM22 insertion system > component Tim8

Organism: Physcomitrium patens
Source: MapMan bin assignment (PLAZA 5.0)

Genes assigned to this bin (2):
- LOC112275148 (mitochondrial import inner membrane translocase subunit TIM8)
- Pp3c18_15660

Identifier: 23.2.4.2
Parent bin: Protein translocation > mitochondrion > inner mitochondrion membrane TIM22 insertion system
